One subsystem of EMBL GEMs Wohlfahrtiimonas chitiniclastica BM Y, a genome-scale metabolic model of Wohlfahrtiimonas chitiniclastica BM Y: 17 reactions and 6 genes.
The model file names no subsystems; reactions are grouped by the subsystem or pathway that their identifiers have in BiGG, VMH, KEGG or MetaCyc, so a group may be only a fragment of its pathway.

1. Homoserine O trans acetylase, EC 2.3.1.31
   Acetyl-CoA + L-Homoserine <=> CoA + O Acetyl L homoserine  (cytosol)
   Genes: B9T10_RS02480 or WP_063455753.1

2. O acetylhomoserine  thiol  lyase, EC 2.5.1.49
   Hydrogen sulfide + O Acetyl L homoserine => Acetate + H+ + L-Homocysteine  (cytosol)
   Genes: WP_063455753.1

3. Cystathionine beta synthase, EC 4.2.1.22
   L-Homocysteine + L-Serine => L-Cystathionine + H2O  (cytosol)

4. Cystathionine g lyase, EC 4.4.1.1
   L-Cystathionine + H2O => 2-Oxobutanoate + L-Cysteine + Ammonium  (cytosol)

5. O-succinylhomoserine lyase (L-cysteine), EC 2.5.1.48
   L-Cysteine + O-Succinyl-L-homoserine => L-Cystathionine + H+ + Succinate  (cytosol)
   Genes: WP_063455753.1

6. Homoserine O-succinyltransferase, EC 2.3.1.46
   L-Homoserine + Succinyl-CoA => CoA + O-Succinyl-L-homoserine  (cytosol)
   Genes: B9T10_RS02480

7. O-succinylhomoserine lyase (H2S), EC 2.5.1.48
   Hydrogen sulfide + O-Succinyl-L-homoserine => H+ + L-Homocysteine + Succinate  (cytosol)
   Genes: WP_063455753.1

8. S-adenosylhomocysteine nucleosidase, EC 3.2.2.9
   S-Adenosyl-L-homocysteine + H2O => Adenine + S-Ribosyl-L-homocysteine  (cytosol)
   Genes: B9T10_RS00070

9. S-ribosylhomocysteine cleavage enzyme, EC 4.4.1.21
   S-Ribosyl-L-homocysteine => 4,5-dihydroxy-2,3-pentanedione + L-Homocysteine  (cytosol)
   Genes: WP_063455472.1

10. 4,5-dihydroxy-2,3-pentanedione cyclization (spontaneous)
   4,5-dihydroxy-2,3-pentanedione => (2R,4S)-2-methyl-2,4-dihydroxydihydrofuran-3-one  (cytosol)
   Genes: none (spontaneous)

11. (2R,4S)-2-methyl-2,3,3,4-tetrahydroxytetrahydrofuran synthesis (spontaneous)
   H2O + (2R,4S)-2-methyl-2,4-dihydroxydihydrofuran-3-one => (2R,4S)-2-methyl-2,3,3,4-tetrahydroxytetrahydrofuran  (cytosol)
   Genes: none (spontaneous)

12. Cytosine 5 methyltransferase, EC 2.1.1.37
   S-Adenosyl-L-methionine + Cytosine <=> S-Adenosyl-L-homocysteine + H+ + 5-Methylcytosine  (cytosol)

13. Methionine adenosyltransferase, EC 2.5.1.6
   ATP + H2O + L-Methionine => S-Adenosyl-L-methionine + Phosphate + Diphosphate  (cytosol)
   Genes: WP_026165641.1

14. Methionine oxidation (spontaneous)
   Hydrogen peroxide + L-Methionine => H2O + L-Methionine Sulfoxide  (cytosol)
   Genes: none (spontaneous)

15. L-methionine-S-oxide reductase, EC 1.8.4.14
   L-Methionine Sulfoxide + Reduced thioredoxin => H2O + L-Methionine + Oxidized thioredoxin  (cytosol)
   Genes: msrB

16. Methionine oxidation 2 (spontaneous)
   Hydrogen peroxide + L-Methionine => H2O + L-methionine-R-sulfoxide  (cytosol)
   Genes: none (spontaneous)

17. L-methionine-R-sulfoxide reductase, EC 1.8.4.14
   L-methionine-R-sulfoxide + Reduced thioredoxin => H2O + L-Methionine + Oxidized thioredoxin  (cytosol)
   Genes: msrB

Subsystem: Methionine Metabolism